Organism: Digitaria exilis
Source: MapMan bin assignment (PLAZA 5.0)

Phosphate synthase (3):
Dexi9B01G0015090, DexiUA01G0017870, Dexi9A01G0013430

Bifunctional kinase and diphosphorylase (4):
Dexi3A01G0005260, Dexi3A01G0005270, Dexi3B01G0005260, DexiUA01G0026150

Monophosphate phosphatase (2):
Dexi6B01G0020690, Dexi6A01G0021660

MapMan bin: Coenzyme metabolism > thiamine pyrophosphate biosynthesis > hydroxymethylpyrimidine diphosphate biosynthesis
Identifier: 7.2.1
Parent bin: Coenzyme metabolism > thiamine pyrophosphate biosynthesis
Child terms with annotated genes: Coenzyme metabolism > thiamine pyrophosphate biosynthesis > hydroxymethylpyrimidine diphosphate biosynthesis > hydroxymethylpyrimidine phosphate synthase (ThiC) (3); Coenzyme metabolism > thiamine pyrophosphate biosynthesis > hydroxymethylpyrimidine diphosphate biosynthesis > bifunctional hydroxymethylpyrimidine kinase and thiamine-phosphate diphosphorylase (Th1) (4); Coenzyme metabolism > thiamine pyrophosphate biosynthesis > hydroxymethylpyrimidine diphosphate biosynthesis > thiamine monophosphate phosphatase (Th2) (2)
